RNA processing > organelle machinery > pre-mRNA splicing > mitochondrial RNA splicing > group-II intron splicing > splicing factor (MISF68)
Brassica rapa, MapMan bin assignment (PLAZA 5.0)

Identifier: 16.11.4.2.1.11
Parent bin: RNA processing > organelle machinery > pre-mRNA splicing > mitochondrial RNA splicing > group-II intron splicing

Genes assigned to this bin (1):
- BraA03t13111Z
